A KEGG organism pathway
Organism: Cytobacillus gottheilii (Prokaryotes > Bacteria > Bacilli > Cytobacillus)
Genes are placed on KEGG's reference pathway by orthology. The organism may not use every step.
Only part of this genome's gene assignments is listed here.

## Reactions
* Nicotinate D-ribonucleotide <=> Deamino-NAD+. ATP + Nicotinate D-ribonucleotide <=> Diphosphate + Deamino-NAD+ (R03005, EC 2.7.7.18). Catalysed by nicotinate-nucleotide adenylyltransferase: J1899_15540.
* Deamino-NAD+ => NAD+. ATP + Deamino-NAD+ + Ammonia <=> AMP + Diphosphate + NAD+ (R00189, EC 6.3.1.5). Catalysed by NAD+ synthase: nadE (J1899_12365).
* Nicotinate D-ribonucleotide <=> Nicotinate. Nicotinate D-ribonucleotide + Diphosphate + ADP + Orthophosphate <=> Nicotinate + 5-Phospho-alpha-D-ribose 1-diphosphate + ATP + H2O + H+ (R01724, EC 6.3.4.21). Catalysed by nicotinate phosphoribosyltransferase: J1899_12370, J1899_17165.
* Nicotinate D-ribonucleotide => Nicotinate D-ribonucleoside. Nicotinate D-ribonucleotide + H2O <=> Nicotinate D-ribonucleoside + Orthophosphate (R03346, EC 3.1.3.5). Catalysed by 5'-nucleotidase / UDP-sugar diphosphatase: J1899_16490.
* Nicotinate D-ribonucleoside <=> Nicotinate. Nicotinate D-ribonucleoside + Orthophosphate <=> Nicotinate + alpha-D-Ribose 1-phosphate + H+ (R02295, EC 2.4.2.1). Catalysed by purine-nucleoside phosphorylase: J1899_14510; purine-nucleoside phosphorylase: deoD (J1899_13410).
* Nicotinamide D-ribonucleotide <=> NAD+. ATP + Nicotinamide D-ribonucleotide <=> Diphosphate + NAD+ (R00137, EC 2.7.7.18). Catalysed by nicotinate-nucleotide adenylyltransferase: J1899_15540.
* NAD+ => NADP+. ATP + NAD+ <=> ADP + NADP+ (R00104, EC 2.7.1.23). Catalysed by NAD+ kinase: J1899_07630, J1899_16955.
* Nicotinamide D-ribonucleotide => Nicotinamide-beta-riboside. Nicotinamide D-ribonucleotide + H2O <=> Nicotinamide-beta-riboside + Orthophosphate (R02323, EC 3.1.3.5). Catalysed by 5'-nucleotidase / UDP-sugar diphosphatase: J1899_16490.
* Nicotinamide-beta-riboside <=> Nicotinamide. Nicotinamide-beta-riboside + Orthophosphate <=> Nicotinamide + alpha-D-Ribose 1-phosphate (R02294, EC 2.4.2.1). Catalysed by purine-nucleoside phosphorylase: J1899_14510; purine-nucleoside phosphorylase: deoD.

The pathway described above: Nicotinate and nicotinamide metabolism - Cytobacillus gottheilii
KEGG pathway cgot00760
Class: Metabolism > Metabolism of cofactors and vitamins
